Lipids in Thermodesulfatator atlanticus DSM 21156
Subsystem of EMBL GEMs Thermodesulfatator atlanticus DSM 21156, a genome-scale metabolic model of Thermodesulfatator atlanticus DSM 21156. It holds 4 reactions and 1 gene.
The model file names no subsystems; reactions are grouped by the subsystem or pathway that their identifiers have in BiGG, VMH, KEGG or MetaCyc, so a group may be only a fragment of its pathway.

1. Acetyl CoA C acyltransferase  decanoyl CoA, EC 2.3.1.16
   Acetyl-CoA + Decanoyl CoA ⇌ 3-Oxododecanoyl-CoA + CoA  (cytosol)

2. Acetyl CoA C acyltransferase  dodecanoyl CoA
   Acetyl-CoA + Dodecanoyl CoA n C120CoA ⇌ 3-Oxotetradecanoyl-CoA + CoA  (cytosol)

3. Acyl CoA dehydrogenase  decanoyl CoA, EC 1.1.1, 1.3.99.3
   NAD+ + Decanoyl CoA ⇌ Trans-Dec-2-enoyl-CoA + H+ + NADH  (cytosol)
   Genes: WP_022853800.1

4. Acyl CoA dehydrogenase  dodecanoyl CoA
   NAD+ + Dodecanoyl CoA n C120CoA ⇌ H+ + NADH + Trans Dodec 2 enoyl CoA  (cytosol)
   Genes: WP_022853800.1